Organism: Pseudoduganella namucuonensis. Proteins placed by automatic annotation (unreviewed entries).

Member: molybdopterin synthase (EC 2.8.1.12). Genes: SAMN05216552_102885 (A0A1I7LFU9)
  2 [molybdopterin-synthase sulfur-carrier protein]-C-terminal-Gly-aminoethanethioate + cyclic pyranopterin phosphate + H2O = molybdopterin + 2 [molybdopterin-synthase sulfur-carrier protein]-C-terminal Gly-Gly + 2 H(+) [RHEA:26333]
Member: molybdopterin adenylyltransferase (EC 2.7.7.75). Genes: SAMN05216552_101371 (A0A1I7JVM8)
  molybdopterin + ATP + H(+) = adenylyl-molybdopterin + diphosphate [RHEA:31331]
Member: molybdopterin molybdotransferase (EC 2.10.1.1). Genes: SAMN05216552_1005119 (A0A1I7HB54)
  adenylyl-molybdopterin + molybdate = Mo-molybdopterin + AMP + H(+) [RHEA:35047]
Member: molybdopterin molybdotransferase (EC 2.10.1.1); molybdenum cofactor guanylyltransferase (EC 2.7.7.77). Genes: mobA (SAMN05216552_103571, A0A1I7LR06)
  adenylyl-molybdopterin + molybdate = Mo-molybdopterin + AMP + H(+) [RHEA:35047]
  Mo-molybdopterin + GTP + H(+) = Mo-molybdopterin guanine dinucleotide + diphosphate [RHEA:34243]
Member: GTP 3',8-cyclase (EC 4.1.99.22). Genes: moaA (SAMN05216552_103572, A0A1I7LRE4)
  GTP + AH2 + S-adenosyl-L-methionine = (8S)-3',8-cyclo-7,8-dihydroguanosine 5'-triphosphate + 5'-deoxyadenosine + L-methionine + A + H(+) [RHEA:49576]
Member: cyclic pyranopterin monophosphate synthase (EC 4.6.1.17). Genes: moaC (SAMN05216552_101790, A0A1I7KK99)
  (8S)-3',8-cyclo-7,8-dihydroguanosine 5'-triphosphate = cyclic pyranopterin phosphate + diphosphate [RHEA:49580]

Pathway: molybdopterin biosynthesis (cofactor biosynthesis) in Pseudoduganella namucuonensis.
